Protein modification > cysteine disulfide formation > endoplasmic reticulum > protein disulfide isomerase (PDI-L)
Ceratophyllum demersum, MapMan bin assignment (PLAZA 5.0)

Identifier: 18.12.1.4
Parent bin: Protein modification > cysteine disulfide formation > endoplasmic reticulum

Genes assigned to this bin (6):
- CDE02G4656
- CDE04G3518
- CDE05G2545
- CDE07G1021
- CDE08G0240
- CDE12G0078
